Tyrosine metabolism - Microvirga terrae
KEGG pathway mtez00350
Organism: Microvirga terrae (Prokaryotes > Bacteria > Alphaproteobacteria > Microvirga)
Derived from the reference map by orthology, which does not show that the pathway is active here.
Only part of this genome's gene assignments is listed here.
Class: Metabolism > Amino acid metabolism

Tyrosine degradation, tyrosine => homogentisate (module M00044, complete in this genome)
1) L-Tyrosine <=> 3-(4-Hydroxyphenyl)pyruvate. L-Tyrosine + 2-Oxoglutarate <=> 3-(4-Hydroxyphenyl)pyruvate + L-Glutamate (R00734, EC 2.6.1.1, 2.6.1.57, 2.6.1.9). Catalysed by aspartate aminotransferase: HPT29_006830, HPT29_025150; histidinol-phosphate aminotransferase: hisC (HPT29_002810), HPT29_027320; aromatic-amino-acid transaminase: HPT29_022130.
2) 3-(4-Hydroxyphenyl)pyruvate => Homogentisate. 3-(4-Hydroxyphenyl)pyruvate + Oxygen <=> Homogentisate + CO2 (R02521, EC 1.13.11.27). Catalysed by 4-hydroxyphenylpyruvate dioxygenase: hppD (HPT29_016115).
3) Homogentisate => 4-Maleylacetoacetate. Homogentisate + Oxygen <=> 4-Maleylacetoacetate (R02519, EC 1.13.11.5). Catalysed by homogentisate 1,2-dioxygenase: hmgA (HPT29_004515).
4) 4-Maleylacetoacetate <=> 4-Fumarylacetoacetate (R03181, EC 5.2.1.2). Catalysed by maleylacetoacetate isomerase: maiA (HPT29_016120).
5) 4-Fumarylacetoacetate => Acetoacetate + Fumarate. Acetoacetate + Fumarate <=> 4-Fumarylacetoacetate + H2O (R01364, EC 3.7.1.2). Catalysed by fumarylacetoacetate (FAA) hydrolase: HPT29_016135.

Further reactions
- Tyramine => 4-Hydroxyphenylacetaldehyde. Tyramine + H2O + Oxygen <=> 4-Hydroxyphenylacetaldehyde + Ammonia + Hydrogen peroxide (R02382, EC 1.4.3.4). Catalysed by monoamine oxidase: HPT29_014870.
- 3-Fumarylpyruvate => Pyruvate + Fumarate. 3-Fumarylpyruvate + H2O <=> Fumarate + Pyruvate (R01085, EC 3.7.1.20). Catalysed by fumarylpyruvate hydrolase: HPT29_006350.
- 2,4-Dihydroxyhept-2-enedioate => Succinate semialdehyde. Succinate semialdehyde + Pyruvate <=> 2,4-Dihydroxyhept-2-enedioate (R01647, EC 4.1.2.52). Catalysed by 4-hydroxy-2-oxoheptanedioate aldolase: HPT29_004295, HPT29_014840, HPT29_016425, HPT29_022380, HPT29_027325.
- Succinate semialdehyde => Succinate. Succinate semialdehyde + NAD+ + H2O <=> Succinate + NADH + H+ (R00713, EC 1.2.1.16). Catalysed by succinate-semialdehyde dehydrogenase / glutarate-semialdehyde dehydrogenase: HPT29_006235, HPT29_016400.
- Succinate semialdehyde => Succinate. Succinate semialdehyde + NADP+ + H2O <=> Succinate + NADPH + H+ (R00714, EC 1.2.1.16, 1.2.1.79). Catalysed by succinate-semialdehyde dehydrogenase / glutarate-semialdehyde dehydrogenase: HPT29_006235, HPT29_016400.
- Dopamine => 3,4-Dihydroxyphenylacetaldehyde. Dopamine + H2O + Oxygen <=> 3,4-Dihydroxyphenylacetaldehyde + Ammonia + Hydrogen peroxide (R04300, EC 1.4.3.4). Catalysed by monoamine oxidase: HPT29_014870.
- 3-Methoxytyramine => 3-Methoxy-4-hydroxyphenylacetaldehyde. 3-Methoxytyramine + H2O + Oxygen <=> 3-Methoxy-4-hydroxyphenylacetaldehyde + Hydrogen peroxide + Ammonia (R04890, EC 1.4.3.4). Catalysed by monoamine oxidase: HPT29_014870.
- L-Noradrenaline => 3,4-Dihydroxymandelaldehyde. L-Noradrenaline + H2O + Oxygen <=> 3,4-Dihydroxymandelaldehyde + Ammonia + Hydrogen peroxide (R02532, EC 1.4.3.4). Catalysed by monoamine oxidase: HPT29_014870.
- L-Normetanephrine => 3-Methoxy-4-hydroxyphenylglycolaldehyde. L-Normetanephrine + H2O + Oxygen <=> 3-Methoxy-4-hydroxyphenylglycolaldehyde + Ammonia + Hydrogen peroxide (R04893, EC 1.4.3.4). Catalysed by monoamine oxidase: HPT29_014870.
- L-Adrenaline => 3,4-Dihydroxymandelaldehyde. L-Adrenaline + H2O + Oxygen <=> 3,4-Dihydroxymandelaldehyde + Methylamine + Hydrogen peroxide (R02919, EC 1.4.3.4). Catalysed by monoamine oxidase: HPT29_014870.
- L-Metanephrine => 3-Methoxy-4-hydroxyphenylglycolaldehyde. L-Metanephrine + H2O + Oxygen <=> 3-Methoxy-4-hydroxyphenylglycolaldehyde + Hydrogen peroxide + Methylamine (R04894, EC 1.4.3.4). Catalysed by monoamine oxidase: HPT29_014870.
- 3,4-Dihydroxyphenylethyleneglycol <=> 3,4-Dihydroxymandelaldehyde. 3,4-Dihydroxyphenylethyleneglycol + NAD+ <=> 3,4-Dihydroxymandelaldehyde + NADH + H+ (R04880, EC 1.1.1.1). Catalysed by alcohol dehydrogenase: HPT29_019945, HPT29_023025; S-(hydroxymethyl)glutathione dehydrogenase / alcohol dehydrogenase: HPT29_024305; alcohol dehydrogenase, propanol-preferring: HPT29_010465.

Modules complete in this genome
- Tyrosine degradation, tyrosine => homogentisate (M00044)
